D-glycero-D-manno-heptose 7-phosphate biosynthesis in Helicobacter apodemus

Class: Carbohydrate biosynthesis. Proteins placed by automatic annotation (unreviewed entries).

Sub-pathway: D-glycero-alpha-D-manno-heptose 7-phosphate and D-glycero-beta-D-manno-heptose 7-phosphate from sedoheptulose 7-phosphate
Step 1 of 1: D-sedoheptulose-7-phosphate isomerase (EC 5.3.1.28). Genes: gmhA (LS72_002845, A0A4V6I6R5)
  2 D-sedoheptulose 7-phosphate = D-glycero-alpha-D-manno-heptose 7-phosphate + D-glycero-beta-D-manno-heptose 7-phosphate [RHEA:27489]
